Clusters of the STRING functional association network
Organism: Halomonas sp. Soap

Permease LptG/LptF-related, and Lipopolysaccharide transport: AQU82024.1 (LPS export ABC transporter ATP-binding protein); lptA (Lipopolysaccharide transport periplasmic protein LptA); AQU82026.1 (LPS export ABC transporter periplasmic protein LptC); AQU85203.1 (LPS export ABC transporter permease LptG); AQU83524.1 (LPS export ABC transporter permease LptF)
Structural constituent of ribosome: rplM (50S ribosomal protein L13); rpsI (30S ribosomal protein S9); rpmF (50S ribosomal protein L32); rplT (50S ribosomal protein L20); rpmI (50S ribosomal protein L35); rplI (50S ribosomal protein L9); rpsR (30S ribosomal protein S18); rpsF (30S ribosomal protein S6); rpsB (30S ribosomal protein S2); rpmG (50S ribosomal protein L33); rpmB (50S ribosomal protein L28); rplS (50S ribosomal protein L19); rpsP (30S ribosomal protein S16); rplK (50S ribosomal protein L11); rplA (50S ribosomal protein L1); rplJ (50S ribosomal protein L10); rplL (50S ribosomal protein L7/L12); rpsL (30S ribosomal protein S12); rpsG (30S ribosomal protein S7); fusA (Translation elongation factor G); rpsJ (30S ribosomal protein S10); rplC (50S ribosomal protein L3); rplD (50S ribosomal protein L4); rplW (50S ribosomal protein L23); rplB (50S ribosomal protein L2); rpsS (30S ribosomal protein S19); rplV (50S ribosomal protein L22); rpsC (30S ribosomal protein S3); rplP (50S ribosomal protein L16); rpmC (50S ribosomal protein L29); rpsQ (30S ribosomal protein S17); rplN (50S ribosomal protein L14); rplX (50S ribosomal protein L24); rplE (50S ribosomal protein L5); rpsN (30S ribosomal protein S14); rpsH (30S ribosomal protein S8); rplF (50S ribosomal protein L6); rplR (50S ribosomal protein L18); rpsE (30S ribosomal protein S5); rpmD (50S ribosomal protein L30); rplO (50S ribosomal protein L15); secY (Preprotein translocase subunit SecY); rpmJ-2 (50S ribosomal protein L36); rpsM (30S ribosomal protein S13); rpsD (30S ribosomal protein S4); rplQ (50S ribosomal protein L17); rplU (50S ribosomal protein L21); rpmA (50S ribosomal protein L27); rpsO (30S ribosomal protein S15)
Protein insertion into membrane: AQU81154.1 (Lipoprotein, NlpB); AQU81822.1 (Phospholipase); bamA (Outer membrane protein assembly factor BamA); bamE (Outer membrane protein assembly factor BamE); bamD (Outer membrane protein assembly factor BamD)
Mixed, incl. Tetratricopeptide repeat, and Tetratricopeptide repeats: AQU83466.1 (Type IV pilus biogenesis/stability protein PilW); AQU83467.1 (Helix-turn-helix domain-containing protein); AQU83470.1 (Hypothetical protein); bamB (Outer membrane protein assembly factor BamB); AQU83472.1 (Hypothetical protein)
rRNA-binding: rplM (50S ribosomal protein L13); rplK (50S ribosomal protein L11); rplA (50S ribosomal protein L1); rplJ (50S ribosomal protein L10); rpsL (30S ribosomal protein S12); fusA (Translation elongation factor G); rplC (50S ribosomal protein L3); rplD (50S ribosomal protein L4); rplW (50S ribosomal protein L23); rplB (50S ribosomal protein L2); rpsS (30S ribosomal protein S19); rplV (50S ribosomal protein L22); rpsC (30S ribosomal protein S3); rplP (50S ribosomal protein L16); rpmC (50S ribosomal protein L29); rpsQ (30S ribosomal protein S17); rplN (50S ribosomal protein L14); rplX (50S ribosomal protein L24); rplE (50S ribosomal protein L5); rpsN (30S ribosomal protein S14); rplF (50S ribosomal protein L6); rplR (50S ribosomal protein L18); rpsE (30S ribosomal protein S5); rpmD (50S ribosomal protein L30); rplO (50S ribosomal protein L15); secY (Preprotein translocase subunit SecY); rpsM (30S ribosomal protein S13); rpsD (30S ribosomal protein S4); rplQ (50S ribosomal protein L17); rpsO (30S ribosomal protein S15)
Phospholipid transport: AQU85103.1 (Phospholipid ABC transporter ATP-binding protein MlaF); AQU82029.1 (ABC transporter permease); AQU82030.1 (Outer membrane lipid asymmetry maintenance protein MlaD); AQU82031.1 (Toluene tolerance protein); AQU82032.1 (Anti-anti-sigma factor); AQU82033.1 (Cell division protein BolA); B2G49_07690 (acyl-CoA dehydrogenase); AQU82494.1 (ABC transporter ATP-binding protein); AQU82495.1 (ABC transporter permease); AQU82496.1 (Hypothetical protein)
Phospholipid transport: AQU85103.1 (Phospholipid ABC transporter ATP-binding protein MlaF); AQU82029.1 (ABC transporter permease); AQU82030.1 (Outer membrane lipid asymmetry maintenance protein MlaD); AQU82031.1 (Toluene tolerance protein); AQU82032.1 (Anti-anti-sigma factor)
rRNA-binding, and Signal sequence binding: rplD (50S ribosomal protein L4); rplW (50S ribosomal protein L23); rplB (50S ribosomal protein L2); rpsC (30S ribosomal protein S3); rplP (50S ribosomal protein L16); rpmC (50S ribosomal protein L29); rplN (50S ribosomal protein L14); rplX (50S ribosomal protein L24); rpsN (30S ribosomal protein S14); rplF (50S ribosomal protein L6); rplR (50S ribosomal protein L18); rpmD (50S ribosomal protein L30); rplO (50S ribosomal protein L15); secY (Preprotein translocase subunit SecY)
Mixed, incl. Outer membrane protein, bacterial, and Lipoprotein transport: AQU81138.1 (Hypothetical protein); AQU81495.1 (Hypothetical protein); lolA (Outer membrane lipoprotein carrier protein LolA); AQU82073.1 (ABC transporter permease); lolD (Lipoprotein ABC transporter ATP-binding protein LolD); AQU82384.1 (FmdB family transcriptional regulator); ruvC (Crossover junction endodeoxyribonuclease RuvC); ruvA (Holliday junction branch migration protein RuvA); ruvB (Holliday junction branch migration DNA helicase RuvB); AQU82389.1 (Tol-pal system-associated acyl-CoA thioesterase); tolQ (Protein TolQ); tolR (Protein TolR); AQU82392.1 (Protein TolA); tolB (Tol-Pal system beta propeller repeat protein TolB); pal (Peptidoglycan-associated lipoprotein); cpoB (Tol-pal system protein YbgF); AQU82396.1 (YciK family oxidoreductase); AQU82525.1 (Flagellar motor protein MotB); AQU82627.1 (Hypothetical protein); AQU83563.1 (Molecular chaperone Skp)
Four-way junction helicase activity, and Cell cycle: ruvC (Crossover junction endodeoxyribonuclease RuvC); ruvA (Holliday junction branch migration protein RuvA); ruvB (Holliday junction branch migration DNA helicase RuvB); AQU82389.1 (Tol-pal system-associated acyl-CoA thioesterase); tolQ (Protein TolQ); tolR (Protein TolR); AQU82392.1 (Protein TolA); tolB (Tol-Pal system beta propeller repeat protein TolB); pal (Peptidoglycan-associated lipoprotein); cpoB (Tol-pal system protein YbgF); AQU82396.1 (YciK family oxidoreductase)
Mixed, incl. TonB/TolA, C-terminal, and Tetratricopeptide repeat: tolQ (Protein TolQ); tolR (Protein TolR); AQU82392.1 (Protein TolA); tolB (Tol-Pal system beta propeller repeat protein TolB); pal (Peptidoglycan-associated lipoprotein); cpoB (Tol-pal system protein YbgF)
